Organism: Eremothecium gossypii ATCC 10895. Proteins placed by automatic annotation (unreviewed entries).

Other members. Genes: AGOS_AGL289C (Q751J5), AGOS_AFR433C (Q752Y8), AGOS_AFR275W (Q753N7), AGOS_ADR295C (Q759H8), AGOS_ADR096C (Q75A24), AGOS_ADL055C (Q75AI2), AGOS_ADL181W (Q75AV1), AGOS_ACL060C (Q75CH9), AGOS_ABL058C (Q75DT4), AGOS_AAL146W (Q75F74), AGOS_AAL147C (Q75F75)

Pathway: protein ubiquitination (protein modification) in Eremothecium gossypii ATCC 10895.
